Photosynthesis > photophosphorylation > chlororespiration > NADH dehydrogenase-like (NDH) complex > assembly and maintenance > Cpn60 chaperonin heterodimer > subunit beta
Lactuca sativa, MapMan bin assignment (PLAZA 5.0)

Identifier: 1.1.8.1.6.2.2
Parent bin: Photosynthesis > photophosphorylation > chlororespiration > NADH dehydrogenase-like (NDH) complex > assembly and maintenance > Cpn60 chaperonin heterodimer

Genes assigned to this bin (3):
- Lsat_1_v5_gn_8_37600
- Lsat_1_v5_gn_2_50361
- Lsat_1_v5_gn_5_134540
